Peptidoglycan biosynthesis in Hydrogenophaga crocea

Class: Cell wall biogenesis. Proteins placed by automatic annotation (unreviewed entries).

Member: D-alanine--D-alanine ligase (EC 6.3.2.4). Genes: ddl (G9Q37_12635, A0A6G8IIS3)
  2 D-alanine + ATP = D-alanyl-D-alanine + ADP + phosphate + H(+) [RHEA:11224]
Member: UDP-N-acetylmuramate dehydrogenase (EC 1.3.1.98). Genes: murB (G9Q37_01640, A0A6G8ICP5)
  UDP-N-acetyl-alpha-D-muramate + NADP(+) = UDP-N-acetyl-3-O-(1-carboxyvinyl)-alpha-D-glucosamine + NADPH + H(+) [RHEA:12248]
Member: glutamate racemase (EC 5.1.1.3). Genes: murI (G9Q37_05525, A0A6G8IEL9)
  L-glutamate = D-glutamate [RHEA:12813]
Member: UDP-N-acetylmuramoyl-L-alanine--D-glutamate ligase (EC 6.3.2.9). Genes: murD (G9Q37_12655, A0A6G8IIX2)
  UDP-N-acetyl-alpha-D-muramoyl-L-alanine + D-glutamate + ATP = UDP-N-acetyl-alpha-D-muramoyl-L-alanyl-D-glutamate + ADP + phosphate + H(+) [RHEA:16429]
Member: UDP-N-acetylglucosamine 1-carboxyvinyltransferase (EC 2.5.1.7). Genes: murA (G9Q37_20870, A0A6G8IMK8)
  phosphoenolpyruvate + UDP-N-acetyl-alpha-D-glucosamine = UDP-N-acetyl-3-O-(1-carboxyvinyl)-alpha-D-glucosamine + phosphate [RHEA:18681]
Member: UDP-N-acetylmuramate--L-alanine ligase (EC 6.3.2.8). Genes: murC (G9Q37_12640, A0A6G8IIJ7)
  UDP-N-acetyl-alpha-D-muramate + L-alanine + ATP = UDP-N-acetyl-alpha-D-muramoyl-L-alanine + ADP + phosphate + H(+) [RHEA:23372]
Member: UDP-N-acetylmuramoyl-L-alanyl-D-glutamate--2,6-diaminopimelate ligase (EC 6.3.2.13). Genes: murE (G9Q37_12670, A0A6G8INJ6)
  UDP-N-acetyl-alpha-D-muramoyl-L-alanyl-D-glutamate + meso-2,6-diaminopimelate + ATP = UDP-N-acetyl-alpha-D-muramoyl-L-alanyl-gamma-D-glutamyl-meso-2,6-diaminopimelate + ADP + phosphate + H(+) [RHEA:23676]
Member: peptidoglycan glycosyltransferase (EC 2.4.99.28). Genes: G9Q37_10445 (A0A6G8IH66), rodA (G9Q37_12560, A0A6G8IIR8), G9Q37_20760 (A0A6G8IMM6), mtgA (G9Q37_12580, A0A6G8INT0), ftsW (G9Q37_12650, A0A6G8IP17)
  [GlcNAc-(1->4)-Mur2Ac(oyl-L-Ala-gamma-D-Glu-L-Lys-D-Ala-D-Ala)](n)-di-trans,octa-cis-undecaprenyl diphosphate + beta-D-GlcNAc-(1->4)-Mur2Ac(oyl-L-Ala-gamma-D-Glu-L-Lys-D-Ala-D-Ala)-di-trans,octa-cis-undecaprenyl diphosphate = [GlcNAc-(1->4)-Mur2Ac(oyl-L-Ala-gamma-D-Glu-L-Lys-D-Ala-D-Ala)](n+1)-di-trans,octa-cis-undecaprenyl diphosphate + di-trans,octa-cis-undecaprenyl diphosphate + H(+) [RHEA:23708]
Member: UDP-N-acetylmuramoyl-tripeptide--D-alanyl-D-alanine ligase (EC 6.3.2.10). Genes: murF (G9Q37_12665, A0A6G8IIA0)
  D-alanyl-D-alanine + UDP-N-acetyl-alpha-D-muramoyl-L-alanyl-gamma-D-glutamyl-meso-2,6-diaminopimelate + ATP = UDP-N-acetyl-alpha-D-muramoyl-L-alanyl-gamma-D-glutamyl-meso-2,6-diaminopimeloyl-D-alanyl-D-alanine + ADP + phosphate + H(+) [RHEA:28374]
Member: phospho-N-acetylmuramoyl-pentapeptide-transferase (EC 2.7.8.13). Genes: mraY (G9Q37_12660, A0A6G8IIG8)
  UDP-N-acetyl-alpha-D-muramoyl-L-alanyl-gamma-D-glutamyl-meso-2,6-diaminopimeloyl-D-alanyl-D-alanine + di-trans,octa-cis-undecaprenyl phosphate = di-trans,octa-cis-undecaprenyl diphospho-N-acetyl-alpha-D-muramoyl-L-alanyl-D-glutamyl-meso-2,6-diaminopimeloyl-D-alanyl-D-alanine + UMP [RHEA:28386]
Member: undecaprenyldiphospho-muramoylpentapeptide beta-N-acetylglucosaminyltransferase (EC 2.4.1.227). Genes: murG (G9Q37_12645, A0A6G8IP13)
  di-trans,octa-cis-undecaprenyl diphospho-N-acetyl-alpha-D-muramoyl-L-alanyl-D-glutamyl-meso-2,6-diaminopimeloyl-D-alanyl-D-alanine + UDP-N-acetyl-alpha-D-glucosamine = di-trans,octa-cis-undecaprenyl diphospho-[N-acetyl-alpha-D-glucosaminyl-(1->4)]-N-acetyl-alpha-D-muramoyl-L-alanyl-D-glutamyl-meso-2,6-diaminopimeloyl-D-alanyl-D-alanine + UDP + H(+) [RHEA:31227]
Other members. Genes: murJ (G9Q37_02350, A0A6G8IDB4), G9Q37_12835 (A0A6G8IIC9), ftsI (G9Q37_12675, A0A6G8IIH2), mrdA (G9Q37_18185, A0A6G8ILT8), G9Q37_16150 (A0A6G8INY0)
